# Pyruvate metabolism - Spiroplasma tabanidicola
KEGG pathway stab00620
Organism: Spiroplasma tabanidicola (Prokaryotes > Bacteria > Mycoplasmatota > Spiroplasma)
Projected from a reference pathway through KEGG orthologs, so not all of it need apply to this organism.
Only part of this genome's gene assignments is listed here.
Class: Metabolism > Carbohydrate metabolism

Pyruvate oxidation, pyruvate => acetyl-CoA (module M00307, complete in this genome):
1. Pyruvate + Thiamin diphosphate => 2-(alpha-Hydroxyethyl)thiamine diphosphate. Pyruvate + Thiamin diphosphate <=> 2-(alpha-Hydroxyethyl)thiamine diphosphate + CO2 (R00014, EC 1.2.4.1). Catalysed by pyruvate dehydrogenase E1 component subunit alpha: pdhA (STABA_v1c06630); pyruvate dehydrogenase E1 component subunit beta: pdhB (STABA_v1c06620).
2. 2-(alpha-Hydroxyethyl)thiamine diphosphate + Enzyme N6-(lipoyl)lysine <=> [Dihydrolipoyllysine-residue acetyltransferase] S-acetyldihydrolipoyllysine + Thiamin diphosphate (R03270, EC 1.2.4.1). Catalysed by pyruvate dehydrogenase E1 component subunit alpha: pdhA; pyruvate dehydrogenase E1 component subunit beta: pdhB.
3. [Dihydrolipoyllysine-residue acetyltransferase] S-acetyldihydrolipoyllysine <=> Acetyl-CoA + Enzyme N6-(dihydrolipoyl)lysine. Acetyl-CoA + Enzyme N6-(dihydrolipoyl)lysine <=> CoA + [Dihydrolipoyllysine-residue acetyltransferase] S-acetyldihydrolipoyllysine (R02569, EC 2.3.1.12). Catalysed by pyruvate dehydrogenase E2 component (dihydrolipoyllysine-residue acetyltransferase): pdhC (STABA_v1c06610).
  Alternative to steps 1-3: Pyruvate => Acetyl-CoA. Pyruvate + CoA + NAD+ <=> Acetyl-CoA + CO2 + NADH + H+ (R00209, EC 1.2.1.104). Catalysed by pyruvate dehydrogenase E1 component subunit alpha: pdhA; pyruvate dehydrogenase E1 component subunit beta: pdhB; dihydrolipoyl dehydrogenase: pdhD (STABA_v1c06600); pyruvate dehydrogenase E2 component (dihydrolipoyllysine-residue acetyltransferase): pdhC.
4. Enzyme N6-(dihydrolipoyl)lysine <=> Enzyme N6-(lipoyl)lysine. Enzyme N6-(dihydrolipoyl)lysine + NAD+ <=> Enzyme N6-(lipoyl)lysine + NADH + H+ (R07618, EC 1.8.1.4). Catalysed by dihydrolipoyl dehydrogenase: pdhD.

Phosphate acetyltransferase-acetate kinase pathway, acetyl-CoA => acetate (module M00579, complete in this genome):
1. Acetyl-CoA <=> Acetyl phosphate. Acetyl-CoA + Orthophosphate <=> CoA + Acetyl phosphate (R00230, EC 2.3.1.8). Catalysed by phosphate acetyltransferase: pta (STABA_v1c09740).
2. Acetyl phosphate <=> Acetate. ATP + Acetate <=> ADP + Acetyl phosphate (R00315, EC 2.7.2.1). Catalysed by acetate kinase: ackA (STABA_v1c09730).

Further reactions:
  Acetyl-CoA + Formate <=> Pyruvate. Acetyl-CoA + Formate <=> CoA + Pyruvate (R00212, EC 2.3.1.54). Catalysed by formate C-acetyltransferase: pflD (STABA_v1c09820).
  (S)-Lactate <=> Pyruvate. (S)-Lactate + NAD+ <=> Pyruvate + NADH + H+ (R00703, EC 1.1.1.27). Catalysed by L-lactate dehydrogenase: ldh (STABA_v1c01670).
  Acetaldehyde <=> Acetyl-CoA. Acetaldehyde + CoA + NAD+ <=> Acetyl-CoA + NADH + H+ (R00228, EC 1.2.1.10). Catalysed by acetaldehyde dehydrogenase / alcohol dehydrogenase: adhE (STABA_v1c09830).
  Ethanol <=> Acetaldehyde. Ethanol + NAD+ <=> Acetaldehyde + NADH + H+ (R00754, EC 1.1.1.1). Catalysed by acetaldehyde dehydrogenase / alcohol dehydrogenase: adhE; alcohol dehydrogenase, propanol-preferring: adhP (STABA_v1c00980).
  (R)-S-Lactoylglutathione => (R)-Lactate. (R)-S-Lactoylglutathione + H2O <=> Glutathione + (R)-Lactate (R01736, EC 3.1.2.6). Catalysed by hydroxyacylglutathione hydrolase: gloB (STABA_v1c05700), gloB (STABA_v1c07000).

Modules complete in this genome:
  Phosphate acetyltransferase-acetate kinase pathway, acetyl-CoA => acetate (M00579)
  Pyruvate oxidation, pyruvate => acetyl-CoA (M00307)
